Methylglyoxal Metabolism in Pelobacter propionicus DSM 2379
Subsystem of EMBL GEMs Pelobacter propionicus DSM 2379, a genome-scale metabolic model of Pelobacter propionicus DSM 2379. It holds 3 reactions and 2 genes.
The model file names no subsystems; reactions are grouped by the subsystem or pathway that their identifiers have in BiGG, VMH, KEGG or MetaCyc, so a group may be only a fragment of its pathway.

1. Hydroxyacylglutathione hydrolase, EC 3.1.2.6
   H2O + (R)-S-Lactoylglutathione -> Reduced glutathione + H+ + D-Lactate  (cytosol)
   Genes: WP_011734044.1 or WP_011734663.1

2. Methylglyoxal synthase, EC 4.2.3.3
   Dihydroxyacetone phosphate -> Methylglyoxal + Phosphate  (cytosol)
   Genes: none (spontaneous)

3. L-Lactaldehyde:NADP+ 1-oxidoreductase, EC 1.2.1.49
   H+ + Methylglyoxal + NADPH -> L-Lactaldehyde + NADP+  (cytosol)